Glycolysis in Nocardia panacis

Class: Carbohydrate degradation. Proteins placed by automatic annotation (unreviewed entries).

Sub-pathway: D-glyceraldehyde 3-phosphate and glycerone phosphate from D-glucose
Step 2 of 4: glucose-6-phosphate isomerase (EC 5.3.1.9). Genes: pgi (D5S18_08865, A0A3A4L245)
  alpha-D-glucose 6-phosphate = beta-D-fructose 6-phosphate [RHEA:11816]
Step 3 of 4: 6-phosphofructokinase (EC 2.7.1.11). Genes: pfkA (D5S18_16525, A0A3A4KJD9)
  beta-D-fructose 6-phosphate + ATP = beta-D-fructose 1,6-bisphosphate + ADP + H(+) [RHEA:16109]
Step 4 of 4: fructose-bisphosphate aldolase (EC 4.1.2.13). Genes: D5S18_10770 (A0A3A4KTB1)
  beta-D-fructose 1,6-bisphosphate = D-glyceraldehyde 3-phosphate + dihydroxyacetone phosphate [RHEA:14729]

Sub-pathway: D-glyceraldehyde 3-phosphate from glycerone phosphate
Step 1 of 1: triose-phosphate isomerase (EC 5.3.1.1). Genes: tpiA (D5S18_33345, A0A3A4K8R1)
  D-glyceraldehyde 3-phosphate = dihydroxyacetone phosphate [RHEA:18585]

Sub-pathway: pyruvate from D-glyceraldehyde 3-phosphate
Step 2 of 5: phosphoglycerate kinase (EC 2.7.2.3). Genes: pgk (D5S18_33350, A0A3A4K6L2)
  (2R)-3-phosphoglycerate + ATP = (2R)-3-phospho-glyceroyl phosphate + ADP [RHEA:14801]
Step 3 of 5: phosphoglycerate mutase (2,3-diphosphoglycerate-dependent) (EC 5.4.2.11); phosphoglycerate mutase (2,3-diphosphoglycerate-independent) (EC 5.4.2.12). Genes: gpmA (D5S18_09770, A0A3A4L4D9)
  (2R)-2-phosphoglycerate = (2R)-3-phosphoglycerate [RHEA:15901]
Step 4 of 5: phosphopyruvate hydratase (EC 4.2.1.11). Genes: eno (D5S18_13975, A0A3A4K936)
  (2R)-2-phosphoglycerate = phosphoenolpyruvate + H2O [RHEA:10164]
Step 5 of 5: pyruvate kinase (EC 2.7.1.40). Genes: pyk (D5S18_31690, A0A3A4K8C8)
  pyruvate + ATP = phosphoenolpyruvate + ADP + H(+) [RHEA:18157]
